L-isoleucine biosynthesis in Thiohalorhabdus denitrificans

Class: Amino-acid biosynthesis. Proteins placed by automatic annotation (unreviewed entries).

Sub-pathway: 2-oxobutanoate from pyruvate
Step 1 of 3: (R)-citramalate synthase (EC 2.3.3.21). Genes: SAMN05661077_2357 (A0A1G5GHY9)
  pyruvate + acetyl-CoA + H2O = (3R)-citramalate + CoA + H(+) [RHEA:19045]

Sub-pathway: L-isoleucine from 2-oxobutanoate
Step 1 of 4: acetolactate synthase (EC 2.2.1.6). Genes: SAMN05661077_2649 (A0A0P9CMW2), SAMN05661077_2648 (A0A0P9EDL3)
  2 pyruvate + H(+) = (2S)-2-acetolactate + CO2 [RHEA:25249]
Step 2 of 4: ketol-acid reductoisomerase (NADP(+)) (EC 1.1.1.86); ketol-acid reductoisomerase [NAD(P)(+)] (EC 1.1.1.383). Genes: ilvC (SAMN05661077_2650, A0A0P9C5T7)
  (2R)-2,3-dihydroxy-3-methylbutanoate + NADP(+) = (2S)-2-acetolactate + NADPH + H(+) [RHEA:22068]
  (2R,3R)-2,3-dihydroxy-3-methylpentanoate + NADP(+) = (S)-2-ethyl-2-hydroxy-3-oxobutanoate + NADPH + H(+) [RHEA:13493]
Step 3 of 4: dihydroxy-acid dehydratase (EC 4.2.1.9). Genes: ilvD (SAMN05661077_0937, A0A0N8PMS8), ilvD (SAMN05661077_0938, A0A0P9GHU9)
  (2R,3R)-2,3-dihydroxy-3-methylpentanoate = (S)-3-methyl-2-oxopentanoate + H2O [RHEA:27694]
  (2R)-2,3-dihydroxy-3-methylbutanoate = 3-methyl-2-oxobutanoate + H2O [RHEA:24809]
Step 4 of 4: branched-chain-amino-acid transaminase (EC 2.6.1.42). Genes: ilvE (SAMN05661077_1579, A0A0P9C823)
  L-valine + 2-oxoglutarate = 3-methyl-2-oxobutanoate + L-glutamate [RHEA:24813]
  L-leucine + 2-oxoglutarate = 4-methyl-2-oxopentanoate + L-glutamate [RHEA:18321]
  L-isoleucine + 2-oxoglutarate = (S)-3-methyl-2-oxopentanoate + L-glutamate [RHEA:24801]
